# Nitrogen metabolism - Drechmeria coniospora
KEGG pathway dcon00910
Organism: Drechmeria coniospora (Eukaryotes > Fungi > Ascomycetes > Sordariomycetes)
Derived from the reference map by orthology, which does not show that the pathway is active here.
Class: Metabolism > Energy metabolism

The biological process of the nitrogen cycle is a complex interplay among different microorganisms catalyzing different reactions, where nitrogen is found in various oxidation states ranging from +5 in nitrate to -3 in ammonia. The core nitrogen cycle involves four reduction pathways and two oxidation pathways. Nitrogen fixation is the process of reducing atmospheric molecular nitrogen to ammonia, a biologically useful reduced form incorporated into amino acids and other vital compounds. The ability of fixing atmospheric nitrogen by the nitrogenase enzyme complex is present in restricted prokaryotes (diazotrophs). The other reduction pathways are assimilatory nitrate reduction and dissimilatory nitrate reduction both for conversion to ammonia, and denitrification. Denitrification is a respiration in which nitrate or nitrite is reduced as a terminal electron acceptor under low oxygen or anoxic conditions, producing gaseous nitrogen compounds (N2, NO and N2O) to the atmosphere. The two oxidation pathways are nitrification and anaerobic ammonium oxidation (anammox). Nitrification is the oxidation of ammonia (NH3) with oxygen into nitrite followed by the oxidation of nitrite into nitrate. The first step is performed by ammonia-oxidizing microorganisms (e.g., Nitrosomonas and Nitrosococcus) and the second step by nitrite-oxidizing microorganisms (e.g., Nitrobacter). Anammox is a biochemical process of oxidizing ammonium (NH4+) into dinitrogen gas (N2) using nitrite as an electron acceptor. It occurs in the anammoxosome, a membrane bound compartment inside the cytoplasm, of anammox bacteria (e.g., Planctomycetes).

Reactions:
  Ammonia => L-Glutamine. ATP + L-Glutamate + Ammonia <=> ADP + Orthophosphate + L-Glutamine (R00253, EC 6.3.1.2). Catalysed by glutamine synthetase: DCS_05015 (63717658), DCS_05072 (63717715).
  L-Glutamate <=> Ammonia. L-Glutamate + NAD+ + H2O <=> 2-Oxoglutarate + Ammonia + NADH + H+ (R00243, EC 1.4.1.2). Catalysed by glutamate dehydrogenase: DCS_03650 (63716293).
  L-Glutamate <=> Ammonia. L-Glutamate + NADP+ + H2O <=> 2-Oxoglutarate + Ammonia + NADPH + H+ (R00248, EC 1.4.1.4). Catalysed by glutamate dehydrogenase (NADP+): DCS_05701 (63718344).
  L-Glutamine => L-Glutamate. 2 L-Glutamate + NAD+ <=> L-Glutamine + 2-Oxoglutarate + NADH + H+ (R00093, EC 1.4.1.14). Catalysed by glutamate synthase (NADH): DCS_02305 (63714948).
  CO2 => HCO3-. HCO3- + H+ <=> CO2 + H2O (R10092, EC 4.2.1.1). Catalysed by carbonic anhydrase: DCS_05336 (63717979), DCS_05956 (63718599).
  HCO3- + Cyanate => Carbamate. Cyanate + H+ + HCO3- <=> CO2 + Carbamate (R03546, EC 4.2.1.104). Catalysed by cyanate lyase: DCS_01320 (63713963).
  2-Nitropropane => Nitrite. Ethylnitronate + Oxygen + Reduced FMN <=> Acetaldehyde + Nitrite + FMN + H2O (R00025, EC 1.13.12.16). Catalysed by nitronate monooxygenase: DCS_01484 (63714127).
  Formamide => Ammonia + Formate. Formamide + H2O <=> Formate + Ammonia (R00524, EC 3.5.1.49). Catalysed by formamidase: DCS_06196 (63718839).
  Nitrile => Ammonia. Nitrile + 2 H2O <=> Carboxylate + Ammonia (R00540, EC 3.5.5.1). Catalysed by nitrilase: DCS_03168 (63715811), DCS_05945 (63718588), DCS_08225 (63720868).
